Organism: Periweissella cryptocerci. Proteins placed by automatic annotation (unreviewed entries).

Sub-pathway: FAD from FMN
Step 1 of 1: FAD synthase (EC 2.7.7.2); riboflavin kinase (EC 2.7.1.26). Genes: ribF (EQG49_12100, A0A4P6YWI2)
  FMN + ATP + H(+) = FAD + diphosphate [RHEA:17237]
  riboflavin + ATP = FMN + ADP + H(+) [RHEA:14357]

Pathway: FAD biosynthesis (cofactor biosynthesis) in Periweissella cryptocerci.
